L-histidine biosynthesis in Corynebacterium endometrii

Class: Amino-acid biosynthesis. Proteins placed by automatic annotation (unreviewed entries).

Sub-pathway: L-histidine from 5-phospho-alpha-D-ribose 1-diphosphate
Step 1 of 9: ATP phosphoribosyltransferase (EC 2.4.2.17). Genes: hisG (CENDO_05815, A0A4P7QFW3)
  1-(5-phospho-beta-D-ribosyl)-ATP + diphosphate = 5-phospho-alpha-D-ribose 1-diphosphate + ATP [RHEA:18473]
Step 2 of 9: phosphoribosyl-ATP diphosphatase (EC 3.6.1.31). Genes: hisE (CENDO_05820, A0A4P7QHW3)
  1-(5-phospho-beta-D-ribosyl)-ATP + H2O = 1-(5-phospho-beta-D-ribosyl)-5'-AMP + diphosphate + H(+) [RHEA:22828]
Step 3 of 9: phosphoribosyl-AMP cyclohydrolase (EC 3.5.4.19); phosphoribosyl-ATP diphosphatase (EC 3.6.1.31). Genes: CENDO_07390 (A0A4P7QG76)
  1-(5-phospho-beta-D-ribosyl)-5'-AMP + H2O = 1-(5-phospho-beta-D-ribosyl)-5-[(5-phospho-beta-D-ribosylamino)methylideneamino]imidazole-4-carboxamide [RHEA:20049]
  1-(5-phospho-beta-D-ribosyl)-ATP + H2O = 1-(5-phospho-beta-D-ribosyl)-5'-AMP + diphosphate + H(+) [RHEA:22828]
Step 4 of 9: 1-(5-phosphoribosyl)-5-[(5-phosphoribosylamino)methylideneamino]imidazole-4-carboxamide isomerase (EC 5.3.1.16). Genes: hisA (CENDO_07405, A0A4P7QGA2)
  1-(5-phospho-beta-D-ribosyl)-5-[(5-phospho-beta-D-ribosylamino)methylideneamino]imidazole-4-carboxamide = 5-[(5-phospho-1-deoxy-D-ribulos-1-ylimino)methylamino]-1-(5-phospho-beta-D-ribosyl)imidazole-4-carboxamide [RHEA:15469]
Step 5 of 9: imidazole glycerol-phosphate synthase (EC 4.3.2.10). Genes: hisF (CENDO_07395, A0A4P7QGM0)
  5-[(5-phospho-1-deoxy-D-ribulos-1-ylimino)methylamino]-1-(5-phospho-beta-D-ribosyl)imidazole-4-carboxamide + L-glutamine = D-erythro-1-(imidazol-4-yl)glycerol 3-phosphate + 5-amino-1-(5-phospho-beta-D-ribosyl)imidazole-4-carboxamide + L-glutamate + H(+) [RHEA:24793]
Step 5 of 9: imidazole glycerol-phosphate synthase (EC 4.3.2.10); glutaminase (EC 3.5.1.2). Genes: hisH (CENDO_07410, A0A4P7QI42)
  5-[(5-phospho-1-deoxy-D-ribulos-1-ylimino)methylamino]-1-(5-phospho-beta-D-ribosyl)imidazole-4-carboxamide + L-glutamine = D-erythro-1-(imidazol-4-yl)glycerol 3-phosphate + 5-amino-1-(5-phospho-beta-D-ribosyl)imidazole-4-carboxamide + L-glutamate + H(+) [RHEA:24793]
  L-glutamine + H2O = L-glutamate + NH4(+) [RHEA:15889]
Step 6 of 9: imidazoleglycerol-phosphate dehydratase (EC 4.2.1.19). Genes: hisB (CENDO_07425, A0A4P7QGP8)
  D-erythro-1-(imidazol-4-yl)glycerol 3-phosphate = 3-(imidazol-4-yl)-2-oxopropyl phosphate + H2O [RHEA:11040]
Step 7 of 9: histidinol-phosphate transaminase (EC 2.6.1.9). Genes: hisC (CENDO_07430, A0A4P7QGZ7)
  L-histidinol phosphate + 2-oxoglutarate = 3-(imidazol-4-yl)-2-oxopropyl phosphate + L-glutamate [RHEA:23744]
Step 8 of 9: histidinol-phosphatase (EC 3.1.3.15); inositol-phosphate phosphatase (EC 3.1.3.25). Genes: hisN (CENDO_03110, A0A4P7QEK5)
  L-histidinol phosphate + H2O = L-histidinol + phosphate [RHEA:14465]
  a myo-inositol phosphate + H2O = myo-inositol + phosphate [RHEA:24056]
Step 9 of 9: histidinol dehydrogenase (EC 1.1.1.23). Genes: hisD (CENDO_07435, A0A4P7QG73)
  L-histidinol + 2 NAD(+) + H2O = L-histidine + 2 NADH + 3 H(+) [RHEA:20641]
